# Two-component system - Gloeobacter morelensis
KEGG pathway gml02020
Organism: Gloeobacter morelensis (Prokaryotes > Bacteria > Cyanobacteriota > Gloeobacter)
Genes are placed on KEGG's reference pathway by orthology. The organism may not use every step.
Class: Environmental Information Processing > Signal transduction

Two-component signal transduction systems enable bacteria to sense, respond, and adapt to changes in their environment or in their intracellular state. Each two-component system consists of a sensor protein-histidine kinase (HK) and a response regulator (RR). In the prototypical two-component pathway, the sensor HK phosphorylates its own conserved His residue in response to a signal(s) in the environment. Subsequently, the phosphoryl group of HK is transferred onto a specific Asp residue on the RR. The activated RR can then effect changes in cellular physiology, often by regulating gene expression. Two-component pathways thus often enable cells to sense and respond to stimuli by inducing changes in transcription.

## Interactions and regulation (reference wiring, genes placed by orthology)
* Key: -> activation, -| inhibition, => induced expression, =| repressed expression, --- binding, -+- dissociation, ..> indirect effect, -/- lost interaction, ... state change.
* Orthophosphate is linked to ISF26_20125 [phoR] (relation type not given)
* ISF26_20125 [phoR] -> ISF26_10030 [phoB] (phosphorylation)
* ISF26_10030 [phoB] => ISF26_16605 [ALP]
* Potassium cation -> ISF26_16635 [kdpD]/ISF26_23935 [kdpD]

## Genes
* ISF26_20125: HAMP domain-containing histidine kinase [K07636; EC 2.7.13.3]
* ISF26_10030: response regulator transcription factor [K07657]
* ISF26_16605: alkaline phosphatase [K01077; EC 3.1.3.1]
* ISF26_06660: alkaline phosphatase
* family: protein [K01113; EC 3.1.3.1]
* [EC:3.1.3.1]
* ISF26_10105: alkaline phosphatase
* ISF26_11360: alkaline phosphatase
* ISF26_19420: alkaline phosphatase
* ISF26_21510: alkaline phosphatase
* ISF26_23595: alkaline phosphatase [K01113; EC 3.1.3.1]
* pstS (ISF26_04100): phosphate ABC transporter substrate-binding protein PstS [K02040]
* ISF26_05475: substrate-binding domain-containing protein [K02040]
* ISF26_11705: substrate-binding domain-containing protein [K02040]
* ISF26_11710: PstS family phosphate ABC transporter substrate-binding protein [K02040]
* ISF26_11715: PstS family phosphate ABC transporter substrate-binding protein [K02040]
* ISF26_11720: PstS family phosphate ABC transporter substrate-binding protein [K02040]
* ISF26_11740: PstS family phosphate ABC transporter substrate-binding protein [K02040]
* pstS (ISF26_15390): phosphate ABC transporter substrate-binding protein PstS [K02040]
* ISF26_02425: efflux RND transporter periplasmic adaptor subunit [K07799]
* ISF26_02420: multidrug efflux RND transporter permease subunit [K07788]
* ISF26_05615: sigma-70 family RNA polymerase sigma factor [K02405]
* ISF26_16635: universal stress protein [K07646; EC 2.7.13.3]
* ISF26_23935: DUF3854 domain-containing protein [K07646; EC 2.7.13.3]
* kdpA (ISF26_16655): potassium-transporting ATPase subunit [K01546]
* kdpB (ISF26_16660): potassium-transporting ATPase subunit KdpB [K01547; EC 7.2.2.6]
* kdpC (ISF26_16665): K(+)-transporting ATPase subunit [K01548]
